# Vesicle trafficking > post-Golgi trafficking > target membrane fusion > regulation > regulatory protein (alpha-SNAP/SEC17)

Organism: Brassica oleracea
Source: MapMan bin assignment (PLAZA 5.0)

Genes assigned to this bin (2):
- BolC6t37511H
- BolC8t50770H

Identifier: 22.3.5.2.5
Parent bin: Vesicle trafficking > post-Golgi trafficking > target membrane fusion > regulation
